Mannan Metabolism in Demequina globuliformis NBRC 106266
Subsystem of EMBL GEMs Demequina globuliformis NBRC 106266, a genome-scale metabolic model of Demequina globuliformis NBRC 106266. It holds 3 reactions and 1 gene.
The model file names no subsystems; reactions are grouped by the subsystem or pathway that their identifiers have in BiGG, VMH, KEGG or MetaCyc, so a group may be only a fragment of its pathway.

- H2O + Mannotetraose -> D-Mannose + Mannotriose (beta-1,4) in the cytosol. Mannase, encoded by WP_062076688.1.
- H2O + Mannotriose (beta-1,4) -> D-Mannose + Mannobiose (beta-1,4) in the cytosol. Mannase, encoded by WP_062076688.1.
- H2O + Mannobiose (beta-1,4) -> 2 D-Mannose in the cytosol. Mannase, encoded by WP_062076688.1.